Organism: Homo sapiens

Components:
- DEGS1 (Sphingolipid delta(4)-desaturase DES1, UniProt O15121)
- ARLN (Sarcoplasmic/endoplasmic reticulum calcium ATPase regulator ARLN, UniProt Q8WVX3)

hu.MAP: huMAP3_01234.1
Evidence: machine learning method evidence used in automatic assertion (ECO:0008004)

Complex: Predicted complex ARLN-DEGS1
Complex Portal accession: CPX-23229